salicylate glucosides biosynthesis IV

Organism: Mimulus guttatus
Source: MguttatusCyc enzyme list, placed on PMN pathways by enzyme name (computationally predicted pathway/genome database)

Identifier: PWY-6762
Synonyms: SA glucosides biosynthesis IV; salicylate 2-O-β-D-glucoside biosynthesis; salicylic acid glucosides biosynthesis IV; SAG-β-D-glucoside biosynthesis; salicylic acid 2-O-β-D-glucoside biosynthesis
Pathway class: Salicylate Biosynthesis
Evidence in the reference record: experimental
References: PMID 20177744, 18248508

Summary (from the reference record of this pathway):
General Background Salicylic acid (salicylate; SA) is an aromatic compound commonly found throughout the plant kingdom that is also found in some bacteria. In plants SA affects numerous biological and physiological processes, including plant defense (via the systematic acquired resistance system [PMID 15283665, 12873532]), allelopathy, flowering, and stomatal movement. Given its important signaling role, plants often chemically modify SA by attaching glycosyl, methyl, or other groups to SA to alters its activity, volatility, or other properties. In particular, salicylate 2-O-β-D-glucoside (SAG) is believed to be more water-soluble than SA, thus enabling it enter the vacuole more easily via an ABC transporter or a H+-antiporter [PMID 15032822, 15871031]. This process may serve to prevent plants from being over-exposed to active SA and/or may enable the storage of this important signaling compound [PMID 18248508]. Notably, in some species, enzymes that perform this glucosylation are up-regulated as levels of SA rise. About This Pathway A number of plant species have been shown to catalyze the formation of SAG, such as Nicotiana tabacum (tobacco) [PMID 15871031], Populus (poplar) species and hybrids, [PMID 20177744, 17599371], Brassica napus [PMID 19449088], and Oryza sativa (rice) [PMID 12228500]. SAG may be further modified to produce additional salicylate glucosides that differ between species. For example, 2,5-dihydroxybenzoate 2-O-β-D-glucoside is made by Arabidopsis thaliana col (see salicylate glucosides biosynthesis I) [PMID 18248508].

Steps:
1. salicylate + UDP-α-D-glucose => salicylate 2-O-β-D-glucoside + UDP + H+ (EC 2.4.1; RXN-11658)
   enzyme: salicylate glucosyltransferase, encoded by Migut.B00372, Migut.B00373, Migut.G00840, Migut.G01085, Migut.G00836, Migut.G00842, Migut.H00135

Genes (7): Migut.B00372, Migut.B00373, Migut.G00840, Migut.G01085, Migut.G00836, Migut.G00842, Migut.H00135
